L-proline degradation into L-glutamate in Microlunatus parietis

Class: Amino-acid degradation. Proteins placed by automatic annotation (unreviewed entries).

Sub-pathway: L-glutamate from L-proline
Step 1 of 2: proline dehydrogenase (EC 1.5.5.2). Genes: BKA15_004478 (A0A7Y9IA93)
  L-proline + a quinone = (S)-1-pyrroline-5-carboxylate + a quinol + H(+) [RHEA:23784]
Step 2 of 2: L-glutamate gamma-semialdehyde dehydrogenase (EC 1.2.1.88). Genes: BKA15_001078 (A0A7Y9L7G3)
  L-glutamate 5-semialdehyde + NAD(+) + H2O = L-glutamate + NADH + 2 H(+) [RHEA:30235]
